A KEGG organism pathway
Organism: Brucella abortus 2308 (Prokaryotes > Bacteria > Alphaproteobacteria > Brucella)
Genes are placed on KEGG's reference pathway by orthology. The organism may not use every step.

[Reaction sequence 1 (genes listed for only part of it)]
(1) Hydroxyproline <=> cis-4-Hydroxy-D-proline (R03296, EC 5.1.1.8). Catalysed by 4-hydroxyproline epimerase: BAB1_1800.
(2) cis-4-Hydroxy-D-proline => 1-Pyrroline-4-hydroxy-2-carboxylate. Reaction R11428. No gene is listed for this step.
(3) 1-Pyrroline-4-hydroxy-2-carboxylate => 2,5-Dioxopentanoate. 1-Pyrroline-4-hydroxy-2-carboxylate + H2O <=> 2,5-Dioxopentanoate + Ammonia (R02280, EC 3.5.4.22). Catalysed by 1-pyrroline-4-hydroxy-2-carboxylate deaminase: BAB2_0961.
(4) 2,5-Dioxopentanoate => 2-Oxoglutarate. Reaction R00264. No gene is listed for this step.

[Further reactions]
D-Ornithine <=> 5-Amino-2-oxopentanoic acid. D-Ornithine + 2-Oxo acid <=> 5-Amino-2-oxopentanoic acid + D-Amino acid (R02459, EC 2.6.1.21). Catalysed by D-alanine transaminase: BAB2_0301.
D-Arginine <=> 5-Guanidino-2-oxopentanoate. D-Arginine + 2-Oxo acid <=> 5-Guanidino-2-oxopentanoate + D-Amino acid (R02924, EC 2.6.1.21). Catalysed by D-alanine transaminase: BAB2_0301.
L-Alanine <=> D-Alanine (R00401, EC 5.1.1.1). Catalysed by alanine racemase: BAB2_0312.
D-Alanine <=> Pyruvate. D-Alanine + 2-Oxoglutarate <=> Pyruvate + D-Glutamate (R01148, EC 2.6.1.21). Catalysed by D-alanine transaminase: BAB2_0301.
D-Alanine => D-Alanyl-D-alanine. ATP + 2 D-Alanine <=> ADP + Orthophosphate + D-Alanyl-D-alanine (R01150, EC 6.3.2.4). Catalysed by D-alanine-D-alanine ligase: BAB1_1291, BAB1_1447.
D-Alanine <=> Pyruvate. D-Amino acid + Pyruvate <=> 2-Oxo acid + D-Alanine (R01344, EC 2.6.1.21). Catalysed by D-alanine transaminase: BAB2_0301.
D-Glutamine => D-Glutamate. D-Glutamine + H2O <=> D-Glutamate + Ammonia (R01579, EC 3.5.1.2). Catalysed by glutaminase: BAB2_0863; phosphoribosylformylglycinamidine synthase subunit PurQ / glutaminase: BAB1_0860.
D-Glutamate => UDP-N-acetylmuramoyl-L-alanyl-D-glutamate. ATP + UDP-N-acetylmuramoyl-L-alanine + D-Glutamate <=> ADP + Orthophosphate + UDP-N-acetylmuramoyl-L-alanyl-D-glutamate (R02783, EC 6.3.2.9). Catalysed by UDP-N-acetylmuramoylalanine--D-glutamate ligase: murD (BAB1_1452).
N-Acetyl-D-glutamate <=> N-Acetyl-L-glutamate (R13097, EC 5.1.1.25). Catalysed by L-Ala-D/L-Glu epimerase / N-acetyl-D-glutamate racemase: BAB1_1037.
L-Glutamate <=> D-Glutamate (R00260, EC 5.1.1.3). Catalysed by glutamate racemase: murI (BAB1_1217).
D-Phenylalanine => Phenylpyruvate. D-Phenylalanine + H2O + Quinone <=> Phenylpyruvate + Ammonia + Hydroquinone (R01374, EC 1.4.5.1). Catalysed by D-amino-acid dehydrogenase: BAB2_0311.
D-Phenylalanine <=> Phenylpyruvate. D-Phenylalanine + 2-Oxoglutarate <=> Phenylpyruvate + D-Glutamate (R01582, EC 2.6.1.21). Catalysed by D-alanine transaminase: BAB2_0301.
LL-2,6-Diaminoheptanedioate <=> meso-2,6-Diaminoheptanedioate (R02735, EC 5.1.1.7). Catalysed by diaminopimelate epimerase: dapF (BAB1_1932).
meso-2,6-Diaminoheptanedioate => L-Lysine. meso-2,6-Diaminoheptanedioate <=> L-Lysine + CO2 (R00451, EC 4.1.1.20). Catalysed by diaminopimelate decarboxylase: lysA (BAB1_1984).
D-Lysine => 6-Amino-2-oxohexanoate. D-Lysine + 2-Oxo acid <=> 6-Amino-2-oxohexanoate + D-Amino acid (R02851, EC 2.6.1.21). Catalysed by D-alanine transaminase: BAB2_0301.

[Compounds on the reference map, across all species]
Pyruvate; L-Glutamate; 2-Oxoglutarate; Oxaloacetate; Glycine; L-Alanine; L-Lysine; L-Aspartate; L-Arginine; L-Glutamine; L-Serine; L-Methionine; L-Ornithine; L-Phenylalanine; Acetaldehyde; L-Cysteine; D-Alanine; Putrescine; L-Histidine; L-Proline; Phenylpyruvate; L-Threonine; D-Glutamate; D-Aspartate; 5-Aminopentanoate; 2,5-Dioxopentanoate; D-Ornithine; N-Acetyl-L-glutamate; LL-2,6-Diaminoheptanedioate; meso-2,6-Diaminoheptanedioate; UDP-N-acetylmuramoyl-L-alanyl-D-glutamate; D-Lysine; D-Serine; D-Proline; D-Arginine; D-Cysteine; D-Glutamine; D-Threonine; D-Methionine; D-Alanyl-D-alanine; 5-Amino-2-oxopentanoic acid; Hydroxyproline; 4-Methylthio-2-oxobutanoic acid; Bacitracin; Cadaverine; D-Lombricine; 5-Oxo-D-proline; D-Phenylalanine; N-Phospho-D-lombricine; 6-Amino-2-oxohexanoate; 2-Amino-4-oxopentanoic acid; cis-4-Hydroxy-D-proline; 1-Pyrroline-2-carboxylate; 5-Guanidino-2-oxopentanoate; 5-D-Glutamyl-D-glutamyl-peptide; (2R,4S)-2,4-Diaminopentanoate; O-D-Alanyl-poly(ribitol phosphate); 1-Pyrroline-4-hydroxy-2-carboxylate; D-Alanyl-alanyl-poly(glycerolphosphate); (2R,5S)-2,5-Diaminohexanoate; N-Acetyl-D-phenylalanine; 2-Amino-5-oxohexanoate; Linatine; 2-Oxo-4-hydroxy-5-aminovalerate; Pyrrole-2-carboxylate; D-Histidine; Staphylopine; (2S)-2-Amino-4-{[(1R)-1-carboxy-2-(1H-imidazol-4-yl)ethyl]amino}butanoate; N-Acetyl-D-glutamate

This pathway is D-Amino acid metabolism - Brucella abortus 2308.
KEGG pathway bmf00470
Class: Metabolism > Metabolism of other amino acids

[Related pathways]
Glycolysis / Gluconeogenesis; Citrate cycle (TCA cycle); Alanine, aspartate and glutamate metabolism; Glycine, serine and threonine metabolism; Cysteine and methionine metabolism; Lysine biosynthesis; Lysine degradation; Arginine and proline metabolism; Histidine metabolism; Phenylalanine metabolism; Peptidoglycan biosynthesis; Pyruvate metabolism
